L-leucine biosynthesis in Ancylobacter tetraedralis

Class: Amino-acid biosynthesis. Proteins placed by automatic annotation (unreviewed entries).

Sub-pathway: L-leucine from 3-methyl-2-oxobutanoate
Step 1 of 4: 2-isopropylmalate synthase (EC 2.3.3.13). Genes: leuA (FHS55_002741, A0A839ZBR3)
  3-methyl-2-oxobutanoate + acetyl-CoA + H2O = (2S)-2-isopropylmalate + CoA + H(+) [RHEA:21524]
Step 2 of 4: 3-isopropylmalate dehydratase (EC 4.2.1.33). Genes: leuD (FHS55_002846, A0A839ZBV8), leuC (FHS55_002851, A0A839ZBX4)
  (2R,3S)-3-isopropylmalate = (2S)-2-isopropylmalate [RHEA:32287]
Step 3 of 4: 3-isopropylmalate dehydrogenase (EC 1.1.1.85). Genes: leuB (FHS55_002840, A0A839ZBZ5)
  (2R,3S)-3-isopropylmalate + NAD(+) = 4-methyl-2-oxopentanoate + CO2 + NADH [RHEA:32271]
Step 4 of 4: branched-chain-amino-acid transaminase (EC 2.6.1.42). Genes: ilvE (FHS55_002489, A0A839ZAT5)
  L-isoleucine + 2-oxoglutarate = (S)-3-methyl-2-oxopentanoate + L-glutamate [RHEA:24801]
  L-valine + 2-oxoglutarate = 3-methyl-2-oxobutanoate + L-glutamate [RHEA:24813]
  L-leucine + 2-oxoglutarate = 4-methyl-2-oxopentanoate + L-glutamate [RHEA:18321]
